# Ribosome - Chlamydia poikilotherma
KEGG pathway chla03010
Organism: Chlamydia poikilotherma (Prokaryotes > Bacteria > Chlamydiota > Chlamydia)
Projected from a reference pathway through KEGG orthologs, so not all of it need apply to this organism.
Class: Genetic Information Processing > Translation

[Genes]
  C834K_0911: 16S ribosomal RNA [K01977]
  C834K_0910: 23S ribosomal RNA [K01980]
  C834K_0909: 5S ribosomal RNA [K01985]
  rpsA (C834K_0492): 70 kDa antigen,30S ribosomal protein S1,Cytidylate kinase,ribosomal protein S1,S1 RNA binding domain [K02945]
  rpsB (C834K_0052): Vegetative protein 209,30S ribosomal protein S2,Ribosomal protein S2,ribosomal protein S2,Ribosomal protein S2 [K02967]
  rpsC (C834K_0106): 30S ribosomal protein S3,30S ribosomal protein S3,ribosomal protein S3,Ribosomal protein S3, C-terminal domain [K02982]
  rpsD (C834K_0012): BS5,30S ribosomal protein S4,ribosomal protein S4,S4 domain [K02986]
  rpsE (C834K_0116): 30S ribosomal protein S5,30S ribosomal protein S5,Ribosomal protein S5,ribosomal protein S5,Ribosomal protein S5, N-terminal domain [K02988]
  rpsF (C834K_0840): 30S ribosomal protein S6,30S ribosomal protein S6,ribosomal protein S6,Ribosomal protein S6 [K02990]
  rpsG (C834K_0204): 30S ribosomal protein S7,30S ribosomal protein S7,Ribosomal protein S7,ribosomal protein S7,Ribosomal protein S7p/S5e [K02992]
  rpsH (C834K_0113): 30S ribosomal protein S8,30S ribosomal protein S8,Ribosomal protein S8,Ribosomal protein S8 [K02994]
  rpsI (C834K_0561): 30S ribosomal protein S9,30S ribosomal protein S9,Ribosomal protein S9,archaeal ribosomal protein S9P,Ribosomal protein S9/S16 [K02996]
  rpsJ (C834K_0206): RRP-S10,30S ribosomal protein S10,ribosomal protein S10,Ribosomal protein S10p/S20e [K02946]
  rpsK (C834K_0120): 30S ribosomal protein S11,30S ribosomal protein S11,Ribosomal protein S11,30S ribosomal protein S11,Ribosomal protein S11 [K02948]
  rpsL (C834K_0203): RRP-S12,30S ribosomal protein S12,Ribosomal protein S12,ribosomal protein S12,Ribosomal protein S12 [K02950]
  rpsM (C834K_0119): 30S ribosomal protein S13,30S ribosomal protein S13,Ribosomal protein S13,30S ribosomal protein S13,Ribosomal protein S13/S18 [K02952]
  rpsN2 (C834K_0856): Alternate 30S ribosomal protein S14,30S ribosomal protein S14,Ribosomal protein S14p/S29e [K02954]
  rpsO (C834K_0784): BS18,30S ribosomal protein S15,ribosomal protein S15,Ribosomal protein S15 [K02956]
  rpsP (C834K_0675): 30S ribosomal protein S16,30S ribosomal protein S16,ribosomal protein S16,Ribosomal protein S16 [K02959]
  rpsQ (C834K_0109): 30S ribosomal protein S17,30S ribosomal protein S17,30S ribosomal protein S17,Ribosomal protein S17 [K02961]
  rpsR (C834K_0839): 30S ribosomal protein S18,30S ribosomal protein S18,Ribosomal protein S18,ribosomal protein S18,Ribosomal protein S18 [K02963]
  rpsS (C834K_0104): 30S ribosomal protein S19,30S ribosomal protein S19,Ribosomal protein S19,ribosomal protein S19,Ribosomal protein S19 [K02965]
  rpsT (C834K_1033): 30S ribosomal protein S20,30S ribosomal protein S20,Ribosomal protein S20,ribosomal protein S20,Ribosomal protein S20 [K02968]
  rpsU (C834K_0347): 30S ribosomal protein S21,30S ribosomal protein S21,ribosomal protein S21,Ribosomal protein S21 [K02970]
  rplA (C834K_0714): 50S ribosomal protein L1,50S ribosomal protein L1,ribosomal protein L1,Ribosomal protein L1p/L10e family [K02863]
  rplB (C834K_0103): 50S ribosomal protein L2,50S ribosomal protein L2,Ribosomal protein L2,ribosomal protein L2,Ribosomal Proteins L2, C-terminal domain [K02886]
  rplC (C834K_0100): 50S ribosomal protein L3,50S ribosomal protein L3,Ribosomal protein L3,50S ribosomal protein L3,Ribosomal protein L3 [K02906]
  rplD (C834K_0101): 50S ribosomal protein L4,50S ribosomal protein L4,50S ribosomal protein L4,Ribosomal protein L4/L1 family [K02926]
  rplE (C834K_0112): 50S ribosomal protein L5,50S ribosomal protein L5,Ribosomal protein L5,ribosomal L5P family C-terminus [K02931]
  rplF (C834K_0114): 50S ribosomal protein L6,50S ribosomal protein L6,ribosomal protein L6,Ribosomal protein L6 [K02933]
  rplI (C834K_0838): 50S ribosomal protein L9,50S ribosomal protein L9,Ribosomal protein L9,ribosomal protein L9,Ribosomal protein L9, C-terminal domain [K02939]
  rplJ (C834K_0713): 50S ribosomal protein L10,50S ribosomal protein L10,Ribosomal protein L10,Ribosomal protein L10 [K02864]
  rplK (C834K_0715): 50S ribosomal protein L11,50S ribosomal protein L11,ribosomal protein L11,Ribosomal protein L11, N-terminal domain [K02867]
  rplL (C834K_0712): 50S ribosomal protein L7/L12,50S ribosomal protein L7/L12,ribosomal protein L7/L12,Ribosomal protein L7/L12 C-terminal domain [K02935]
  rplM (C834K_0560): 50S ribosomal protein L13,50S ribosomal protein L13,Ribosomal protein L13,ribosomal protein L13,Ribosomal protein L13 [K02871]
  rplN (C834K_0110): 50S ribosomal protein L14,50S ribosomal protein L14,Ribosomal protein L14,ribosomal protein L14,Ribosomal protein L14p/L23e [K02874]
  rplO (C834K_0117): 50S ribosomal protein L15,50S ribosomal protein L15,ribosomal protein L15,Ribosomal protein L18e/L15 [K02876]
  rplP (C834K_0107): 50S ribosomal protein L16,50S ribosomal protein L16,Ribosomal protein L16/L10E,ribosomal protein L16,Ribosomal protein L16p/L10e [K02878]
  rplQ (C834K_0122): 50S ribosomal protein L17,50S ribosomal protein L17,Ribosomal protein L17,ribosomal protein L17,Ribosomal protein L17 [K02879]
  rplR (C834K_0115): RRP-L18,50S ribosomal protein L18,ribosomal protein L18,Ribosomal L18p/L5e family [K02881]
  rplS (C834K_0673): 50S ribosomal protein L19,50S ribosomal protein L19,Ribosomal protein L19,ribosomal protein L19,Ribosomal protein L19 [K02884]
  rplT (C834K_0793): 50S ribosomal protein L20,50S ribosomal protein L20,ribosomal protein L20,Ribosomal protein L20 [K02887]
  rplU (C834K_0211): 50S ribosomal protein L21,50S ribosomal protein L21,ribosomal protein L21,Ribosomal prokaryotic L21 protein [K02888]
  rplV (C834K_0105): 50S ribosomal protein L22,50S ribosomal protein L22,ribosomal protein L22,Ribosomal protein L22p/L17e [K02890]
  rplW (C834K_0102): RRP-L23,50S ribosomal protein L23,Ribosomal protein L23,Ribosomal protein L23 [K02892]
  rplX (C834K_0111): 50S ribosomal protein L24,50S ribosomal protein L24,ribosomal protein L24,KOW motif [K02895]
  rplY (C834K_0842): General stress protein CTC,50S ribosomal protein L25/general stress protein Ctc,ribosomal protein L25, Ctc-form,Ribosomal L25p family [K02897]
  rpmA (C834K_0212): RRP-L27,50S ribosomal protein L27,Ribosomal protein L27,ribosomal protein L27,Ribosomal L27 protein [K02899]
  rpmB (C834K_0480): 50S ribosomal protein L28,50S ribosomal protein L28,Ribosomal protein L28,ribosomal protein L28,Ribosomal L28 family [K02902]
  C834K_0108: 50S ribosomal protein L29,Ribosomal protein L29,ribosomal protein L29,Ribosomal L29 protein [K02904]
  rpmE2 (C834K_0679): 50S ribosomal protein L31 type B,50S ribosomal protein L31 type B,Ribosomal protein L31,ribosomal protein L31,Ribosomal protein L31 [K02909]
  rpmF (C834K_0830): 50S ribosomal protein L32,50S ribosomal protein L32,ribosomal protein L32,Ribosomal L32p protein family [K02911]
  rpmG (C834K_0556): 50S ribosomal protein L33,50S ribosomal protein L33,Ribosomal protein L33,ribosomal protein L33,Ribosomal protein L33 [K02913]
  rpmI (C834K_0794): Ribosomal protein A,50S ribosomal protein L35,Ribosomal protein L35,ribosomal protein L35,Ribosomal protein L35 [K02916]
  C834K_0857: 50S ribosomal protein L36,ribosomal protein L36,Ribosomal protein L36 [K02919]
